Organism: Oryza sativa Japonica Group
Source: MapMan bin assignment (MapMan store resource 541)

Genes assigned to this bin (2):
- LOC4328874 (sodium/calcium exchanger NCL2-like)
- NCL1 (sodium/calcium exchanger NCL1-like)

MapMan bin: Solute transport > carrier-mediated transport > CDF superfamily > CaCA family > cation exchanger (NCL/EF-CAX)
Identifier: 24.2.9.1.4
Parent bin: Solute transport > carrier-mediated transport > CDF superfamily > CaCA family
